CTP biosynthesis via salvage pathway in Trichococcus pasteurii

Class: Pyrimidine metabolism. Proteins placed by automatic annotation (unreviewed entries).

Sub-pathway: CTP from cytidine
Step 1 of 3: uridine/cytidine kinase (EC 2.7.1.48). Genes: TPAS_175 (A0A1W1ICL3), udk (TPAS_565, A0A1W1ICY8)
  uridine + ATP = UMP + ADP + H(+) [RHEA:16825]
  cytidine + ATP = CMP + ADP + H(+) [RHEA:24674]
